(R)-pantothenate biosynthesis in Gluconacetobacter diazotrophicus PA1 5

Class: Cofactor biosynthesis. Proteins placed by automatic annotation (unreviewed entries).

Sub-pathway: (R)-pantoate from 3-methyl-2-oxobutanoate
Step 2 of 2: 2-dehydropantoate 2-reductase (EC 1.1.1.169). Genes: GDI0989 (A9HCD6), apbA (GDI1009, A9HCI9)
  (R)-pantoate + NADP(+) = 2-dehydropantoate + NADPH + H(+) [RHEA:16233]

Sub-pathway: (R)-pantothenate from (R)-pantoate and beta-alanine
Step 1 of 1: pantoate--beta-alanine ligase (AMP-forming) (EC 6.3.2.1). Genes: panC (GDI0181, A9H297)
  (R)-pantoate + beta-alanine + ATP = (R)-pantothenate + AMP + diphosphate + H(+) [RHEA:10912]
